# Protein modification > phosphorylation > protein tyrosine phosphatase (PTP) superfamily

Organism: Triticum aestivum
Source: MapMan bin assignment (PLAZA 5.0)

Protein modification > phosphorylation > protein tyrosine phosphatase (PTP) superfamily > classical PTP phosphatase (6):
TraesCS2B03G0563700, LOC123096266, LOC123052427, LOC123086666, TraesCS2A03G0438000, LOC123091289

Protein modification > phosphorylation > protein tyrosine phosphatase (PTP) superfamily > PTP phosphatase (LMW) (3):
LOC123152718, LOC123157825, LOC123165740

Protein modification > phosphorylation > protein tyrosine phosphatase (PTP) superfamily > PTP phosphatase (SSU72) (3):
LOC123120078, LOC123111043, LOC123102828

Protein modification > phosphorylation > protein tyrosine phosphatase (PTP) superfamily > atypical PTP phosphatase (PFA-DSP) (7):
- LOC123111531 (tyrosine-protein phosphatase DSP1)
- LOC123120791 (probable tyrosine-protein phosphatase DSP4)
- LOC123128533 (probable tyrosine-protein phosphatase DSP2)
- LOC123145652 (probable tyrosine-protein phosphatase DSP2)
- LOC123149082 (probable tyrosine-protein phosphatase DSP2)
- LOC123157032 (probable tyrosine-protein phosphatase DSP2)
- LOC123165070 (probable tyrosine-protein phosphatase DSP2)

Identifier: 18.4.24
Parent bin: Protein modification > phosphorylation
Child terms with annotated genes: Protein modification > phosphorylation > protein tyrosine phosphatase (PTP) superfamily > classical PTP phosphatase (6); Protein modification > phosphorylation > protein tyrosine phosphatase (PTP) superfamily > PTP phosphatase (LMW) (3); Protein modification > phosphorylation > protein tyrosine phosphatase (PTP) superfamily > PTP phosphatase (SSU72) (3); Protein modification > phosphorylation > protein tyrosine phosphatase (PTP) superfamily > atypical PTP phosphatase (PFA-DSP) (7)
